A KEGG organism pathway
Organism: Ruminiclostridium cellulolyticum (Prokaryotes > Bacteria > Clostridia > Ruminiclostridium)
Genes are placed on KEGG's reference pathway by orthology. The organism may not use every step.

Reaction sequence 1:
1) Pantothenate => D-4'-Phosphopantothenate. ATP + Pantothenate <=> ADP + D-4'-Phosphopantothenate (R03018, EC 2.7.1.33). Catalysed by type III pantothenate kinase: Ccel_0136; type II pantothenate kinase: Ccel_0705.
2) D-4'-Phosphopantothenate => (R)-4'-Phosphopantothenoyl-L-cysteine. CTP + D-4'-Phosphopantothenate + L-Cysteine <=> CMP + Diphosphate + (R)-4'-Phosphopantothenoyl-L-cysteine (R04231, EC 6.3.2.5). Catalysed by phosphopantothenate---cysteine ligase (CTP): Ccel_3187.
3) (R)-4'-Phosphopantothenoyl-L-cysteine => Pantetheine 4'-phosphate. (R)-4'-Phosphopantothenoyl-L-cysteine <=> Pantetheine 4'-phosphate + CO2 (R03269, EC 4.1.1.36). Catalysed by phosphopantothenoylcysteine decarboxylase: Ccel_3188.
4) Pantetheine 4'-phosphate <=> Dephospho-CoA. ATP + Pantetheine 4'-phosphate <=> Diphosphate + Dephospho-CoA (R03035, EC 2.7.7.3). Catalysed by pantetheine-phosphate adenylyltransferase: Ccel_1880.
5) Dephospho-CoA => CoA. ATP + Dephospho-CoA <=> ADP + CoA (R00130, EC 2.7.1.24). Catalysed by dephospho-CoA kinase: Ccel_2074.

Reaction sequence 2 (genes listed for only part of it):
1) L-Valine <=> 3-Methyl-2-oxobutanoic acid. L-Valine + 2-Oxoglutarate <=> 3-Methyl-2-oxobutanoic acid + L-Glutamate (R01214, EC 2.6.1.42). Catalysed by branched-chain amino acid aminotransferase: Ccel_1877, Ccel_1802.
2) 3-Methyl-2-oxobutanoic acid => 2-Dehydropantoate. 5,10-Methylenetetrahydrofolate + 3-Methyl-2-oxobutanoic acid + H2O <=> Tetrahydrofolate + 2-Dehydropantoate (R01226, EC 2.1.2.11). Catalysed by 3-methyl-2-oxobutanoate hydroxymethyltransferase: Ccel_1787.
3) 2-Dehydropantoate <=> (R)-Pantoate. Reaction R02472. No gene is listed for this step.
4) New starting compound: L-Aspartate => beta-Alanine. L-Aspartate <=> beta-Alanine + CO2 (R00489, EC 4.1.1.11). Catalysed by aspartate 1-decarboxylase: Ccel_1785; tyrosine decarboxylase / aspartate 1-decarboxylase: Ccel_1039.
5) (R)-Pantoate + beta-Alanine => Pantothenate. ATP + (R)-Pantoate + beta-Alanine <=> AMP + Diphosphate + Pantothenate (R02473, EC 6.3.2.1). Catalysed by pantoate--beta-alanine ligase: Ccel_1786.

Further reactions:
* Pantetheine 4'-phosphate <=> Dephospho-CoA. Dephospho-CoA + H2O <=> Pantetheine 4'-phosphate + AMP (R03036, EC 3.6.1.9). Catalysed by nucleoside triphosphate diphosphatase: Ccel_3086.
* CoA + Apo-[acyl-carrier protein] => Acyl-carrier protein + Adenosine 3',5'-bisphosphate. CoA + Apo-[acyl-carrier protein] <=> Adenosine 3',5'-bisphosphate + Acyl-carrier protein (R01625, EC 2.7.8.7, 2.7.8.-). Catalysed by holo-[acyl-carrier protein] synthase: Ccel_0030; 4'-phosphopantetheinyl transferase: Ccel_0671.
* Pyruvate => (S)-2-Acetolactate. (S)-2-Acetolactate + CO2 <=> 2 Pyruvate (R00226, EC 2.2.1.6). Catalysed by acetolactate synthase I/II/III large subunit: Ccel_3437, Ccel_0303; acetolactate synthase I/III small subunit: Ccel_3436.
* (S)-2-Acetolactate => (R)-2,3-Dihydroxy-3-methylbutanoate. (R)-2,3-Dihydroxy-3-methylbutanoate + NADP+ <=> (S)-2-Acetolactate + NADPH + H+ (R04439, EC 1.1.1.86). Catalysed by ketol-acid reductoisomerase: Ccel_3435.
* (R)-2,3-Dihydroxy-3-methylbutanoate => 3-Methyl-2-oxobutanoic acid. (R)-2,3-Dihydroxy-3-methylbutanoate <=> 3-Methyl-2-oxobutanoic acid + H2O (R04441, EC 4.2.1.9). Catalysed by dihydroxy-acid dehydratase: Ccel_0302, Ccel_1264.
* Pantetheine => Pantetheine 4'-phosphate. ATP + Pantetheine <=> ADP + Pantetheine 4'-phosphate (R02971, EC 2.7.1.33). Catalysed by type III pantothenate kinase: Ccel_0136; type II pantothenate kinase: Ccel_0705.
* N-((R)-Pantothenoyl)-L-cysteine => (R)-4'-Phosphopantothenoyl-L-cysteine. ATP + N-((R)-Pantothenoyl)-L-cysteine <=> ADP + (R)-4'-Phosphopantothenoyl-L-cysteine (R04391, EC 2.7.1.33). Catalysed by type III pantothenate kinase: Ccel_0136; type II pantothenate kinase: Ccel_0705.

This pathway is Pantothenate and CoA biosynthesis - Ruminiclostridium cellulolyticum.
KEGG pathway cce00770
Class: Metabolism > Metabolism of cofactors and vitamins

Modules complete in this genome:
* Valine/isoleucine biosynthesis, pyruvate => valine / 2-oxobutanoate => isoleucine (M00019)
* Coenzyme A biosynthesis, pantothenate => CoA (M00120)
